Vesicle trafficking > multi-pathway trafficking regulation > vesicle tethering > Golgin-mediated tethering > golgin (GC5/TMF)
Oryza sativa Japonica Group, MapMan bin assignment (MapMan store resource 541)

Identifier: 22.5.2.10.6
Parent bin: Vesicle trafficking > multi-pathway trafficking regulation > vesicle tethering > Golgin-mediated tethering

Genes assigned to this bin (1):
- LOC4339592 (golgin candidate 5)
